Organism: Phyllostachys edulis
Source: MapMan bin assignment (PLAZA 5.0)

Genes assigned to this bin (1):
- PH02Gene23341

MapMan bin: Cellular respiration > oxidative phosphorylation > NADH dehydrogenase complex > non-core modules > component P2
Identifier: 2.4.1.4.9
Parent bin: Cellular respiration > oxidative phosphorylation > NADH dehydrogenase complex > non-core modules
